Organism: Ignelater luminosus. Proteins placed by automatic annotation (unreviewed entries).

Sub-pathway: L-asparagine from L-aspartate (L-Gln route)
Step 1 of 1: asparagine synthase (glutamine-hydrolyzing) (EC 6.3.5.4). Genes: ILUMI_05244 (A0A8K0DBD7)
  L-aspartate + L-glutamine + ATP + H2O = L-asparagine + L-glutamate + AMP + diphosphate + H(+) [RHEA:12228]

Pathway: L-asparagine biosynthesis (amino-acid biosynthesis) in Ignelater luminosus.
